Fervidobacterium gondwanense 13770
==================================

Carbohydrate-active enzymes of this genome, by CAZy family (locus or protein name [GenBank protein]).
Taxonomy ID: 44754
Lineage: cellular organisms; Bacteria; Thermotogati; Thermotogota; Thermotogae; Thermotogales; Fervidobacteriaceae; Fervidobacterium
Glycoside Hydrolases (GH) in 39 proteins; GlycosylTransferases (GT) in 24 proteins; Carbohydrate Esterases (CE) in 3 proteins; Carbohydrate-Binding Modules (CBM) in 10 proteins

GH1
  QO061_09360 (BgaS) [XEY06251.1]
  QO061_00190 [XEY06455.1]
GH3
  QO061_00870 [XEY06581.1]
  QO061_05025 (NagZ) [XEY07346.1]
  QO061_04155 [XEY07185.1]
  QO061_05995 (BglX) [XEY05628.1]
GH4
  QO061_05575 (AglA) [XEY05554.1]
GH5
  QO061_09350 [XEY06249.1]
GH13
  QO061_07285 [XEY05862.1]
  QO061_01730 (AglB) [XEY06738.1]
  QO061_07110 [XEY05830.1]
  QO061_09485 [XEY06272.1]
  QO061_09645 [XEY06304.1]
GH16
  QO061_04145 [XEY07183.1]
  QO061_01455 [XEY06686.1]
GH20
  QO061_02950 [XEY06966.1]
GH23
  QO061_06410 [XEY05701.1]
  QO061_06805 [XEY05774.1]
GH30
  QO061_04220 [XEY07198.1]
GH31
  QO061_09285 [XEY06237.1]
  QO061_06135 [XEY05656.1]
GH35
  QO061_01095 [XEY06620.1]
  QO061_01105 [XEY06622.1]
GH36
  QO061_02485 [XEY06879.1]
GH38
  QO061_04955 [XEY07332.1]
GH42
  QO061_02475 [XEY06877.1]
GH57
  QO061_06030 [XEY05635.1]
GH65
  QO061_08525 [XEY06099.1]
GH85+CBM32
  QO061_04975 [XEY07336.1]
GH94
  QO061_01110 [XEY06623.1]
GH130
  QO061_07750 [XEY05950.1]
  QO061_09345 (fragment) [XEY06248.1]
GH144
  QO061_01155 [XEY06632.1]
  QO061_01160 [XEY06633.1]
GH161
  QO061_04150 [XEY07184.1]
GH171
  QO061_05030 [XEY07347.1]
GH191
  QO061_03680 [XEY07100.1]
GT2
  QO061_00795 [XEY06566.1]
  QO061_08690 [XEY06124.1]
  QO061_08730 [XEY06132.1]
  QO061_05785 (fragment) [XEY05594.1]
GT4
  QO061_00540 [XEY06522.1]
  QO061_09575 [XEY06290.1]
  QO061_00580 [XEY06527.1]
  QO061_00950 [XEY06595.1]
  QO061_03520 (PelF) [XEY07073.1]
  QO061_00925 [XEY06591.1]
  QO061_08640 [XEY06115.1]
GT5
  QO061_04265 [XEY07207.1]
GT26
  QO061_10190 [XEY06407.1]
GT28
  QO061_07490 [XEY05902.1]
GT35
  QO061_09165 [XEY06215.1]
GT51
  QO061_05640 [XEY05567.1]
GT113
  QO061_08740 [XEY06134.1]
GT119
  QO061_07495 [XEY05903.1]
  QO061_06435 [XEY05706.1]
GT121
  QO061_03115 [XEY06998.1]
GTnc
  QO061_00650 [XEY06538.1]
  QO061_08645 (fragment) [XEY06116.1]
  QO061_00590 [XEY06529.1]
  QO061_00610 [XEY06532.1]
CE7
  QO061_04055 [XEY07165.1]
CE9
  QO061_05140 (NagA) [XEY05475.1]
CE14
  QO061_03070 [XEY06989.1]
CBM4+CBM4
  QO061_04205 [XEY07195.1]
CBM41+CBM48+GH13
  QO061_09095 (PulA) [XEY06201.1]
CBM48+CBM48
  QO061_07705 [XEY05941.1]
CBM48+CBM48+CBM48
  QO061_07265 [XEY05858.1]
CBM48+GH13
  QO061_03790 (GlgX) [XEY07118.1]
CBM50
  QO061_09770 [XEY06328.1]
  QO061_04890 [XEY07319.1]
  QO061_10145 [XEY06399.1]